MapMan bin: DNA damage response > nucleotide excision repair (NER) > XPF-ERCC1 DNA repair endonuclease complex
Species: Erigeron canadensis
Database: MapMan bin assignment (PLAZA 5.0)
Identifier: 14.6.4
Parent bin: DNA damage response > nucleotide excision repair (NER)
Child terms with annotated genes: DNA damage response > nucleotide excision repair (NER) > XPF-ERCC1 DNA repair endonuclease complex > endonuclease component XPF (1); DNA damage response > nucleotide excision repair (NER) > XPF-ERCC1 DNA repair endonuclease complex > scaffolding component ERCC1 (1)

DNA damage response > nucleotide excision repair (NER) > XPF-ERCC1 DNA repair endonuclease complex > endonuclease component XPF (1):
- ECA246G2103

DNA damage response > nucleotide excision repair (NER) > XPF-ERCC1 DNA repair endonuclease complex > scaffolding component ERCC1 (1):
ECA238G3439
